Caprolactam degradation - Telluria mixta
KEGG pathway tmj00930
Organism: Telluria mixta (Prokaryotes > Bacteria > Betaproteobacteria > Telluria)
Genes are placed on KEGG's reference pathway by orthology. The organism may not use every step.
Class: Metabolism > Xenobiotics biodegradation and metabolism

Reactions
  epsilon-Caprolactone => 6-Hydroxyhexanoic acid. epsilon-Caprolactone + H2O <=> 6-Hydroxyhexanoic acid (R03751, EC 3.1.1.17). Catalysed by gluconolactonase: P0M04_02040, P0M04_18300.
  Cyclohexyl isocyanide => N-Cyclohexylformamide. N-Cyclohexylformamide <=> Cyclohexyl isocyanide + H2O (R05771, EC 4.2.1.103). Catalysed by cyclohexyl-isocyanide hydratase: P0M04_10870.
